Organism: Massilia putida 6NM-7, genome GCF_001941825.1 (Betaproteobacteria); 8 of 10 orthologous groups of one pathway present.

- ThrA, Homoserine dehydrogenase (COG0460; EC 1.1.1.3): BVG12_RS12470 (WP_075792663.1, 439 aa)
- MetC, Cystathionine gamma-synthase (COG0626; EC 2.5.1.48): BVG12_RS28450 (WP_075795336.1, 394 aa), BVG12_RS32835 (WP_075796074.1, 387 aa)
- MET2, Homoserine O-acetyltransferase (COG2021; EC 2.3.1.31): BVG12_RS23705 (WP_075794535.1, 382 aa)
- MET17, O-acetylhomoserine sulfhydrylase (COG2873; EC 2.5.1.49): BVG12_RS02865 (WP_075791103.1, 378 aa), BVG12_RS12630 (WP_075796337.1, 413 aa)
- MetE, Methionine synthase II (cobalamin-independent) (COG0620; EC 2.1.1.14): BVG12_RS05430 (WP_075796213.1, 767 aa)
- MetH1, Methionine synthase I (cobalamin-dependent), methyltransferase domain (COG0646; EC 2.1.1.13): BVG12_RS23945 (WP_075794571.1, 1258 aa)
- MetH2, Methionine synthase I, cobalamin-binding domain (COG1410; EC 2.1.1.13): BVG12_RS23945 (WP_075794571.1, 1258 aa)
- MetK, S-adenosylmethionine synthetase (COG0192; EC 2.5.1.6): BVG12_RS21255 (WP_075794149.1, 389 aa)
Not found in this genome: MetA (COG1897), MetK2 (COG1812)

Pathway or system: Methionine biosynthesis.
